Nitrogen metabolism in Lactobacillus satsumensis DSM 16230 JCM 12392
Subsystem of EMBL GEMs Lactobacillus satsumensis DSM 16230 JCM 12392, a genome-scale metabolic model of Lactobacillus satsumensis DSM 16230 JCM 12392. It holds 3 reactions.
The model file names no subsystems; reactions are grouped by the subsystem or pathway that their identifiers have in BiGG, VMH, KEGG or MetaCyc, so a group may be only a fragment of its pathway.

- Menaquinol 8 [cytosol] + Nitrate [periplasm] -> Menaquinone 8 [cytosol] + H2O [periplasm] + Nitrite [periplasm]. Nitrate reductase (Menaquinol-8) (periplasm) (EC 1.7.99.4), no gene assigned.
- 3 Ubiquinol-8 [cytosol] + 2 H+ [periplasm] + Nitrite [periplasm] -> 3 Ubiquinone-8 [cytosol] + 2 H2O [periplasm] + Ammonium [periplasm]. Nitrite Reductase (Ubiquinole-8, periplasm), no gene assigned.
- 3 Menaquinol 8 [cytosol] + 2 H+ [periplasm] + Nitrite [periplasm] -> 3 Menaquinone 8 [cytosol] + 2 H2O [periplasm] + Ammonium [periplasm]. Nitrite Reductase (Menaquinole-8, periplasm), no gene assigned.